Organism: Panicum virgatum
Source: PlantRegMap (part 2 of 2)

Genes with the motif in their promoter, continued:
Pavir.2KG495400 Pavir.5NG371200 Pavir.J123500 Pavir.6NG068800 Pavir.1NG466800 Pavir.6NG199500 Pavir.9KG284300 Pavir.3KG098700 Pavir.1NG041500 Pavir.5KG035800 Pavir.1NG348200 Pavir.9KG048700 Pavir.3KG556800 Pavir.9NG835100 Pavir.9NG629700 Pavir.9NG396100 Pavir.J612400 Pavir.7NG244900 Pavir.6KG263600 Pavir.6KG170900 Pavir.5KG485300 Pavir.9NG305300 Pavir.5KG301100 Pavir.9KG592100 Pavir.3NG157300
Pavir.8KG323500 Pavir.5NG640200 Pavir.J315300 Pavir.8KG129000 Pavir.9NG705200 Pavir.4NG259600 Pavir.8NG101600 Pavir.9KG463500 Pavir.9NG691600 Pavir.7NG387400 Pavir.5KG326300 Pavir.9KG432500 Pavir.5NG490400 Pavir.9KG556600 Pavir.8KG256300 Pavir.9NG503600 Pavir.2NG431800 Pavir.9NG465800 Pavir.7KG068800 Pavir.1KG411300 Pavir.5NG296800 Pavir.5KG242100 Pavir.3KG289700 Pavir.1KG556400 Pavir.5KG140200
Pavir.4NG184600 Pavir.9KG009800 Pavir.2NG238200 Pavir.3KG163500 Pavir.9KG122600 Pavir.2KG542700 Pavir.1KG292300 Pavir.6KG404000 Pavir.7KG315200 Pavir.J235000 Pavir.3KG354600 Pavir.1NG322400 Pavir.5KG420200 Pavir.8NG186000 Pavir.3KG576500 Pavir.2NG642100 Pavir.4KG135600 Pavir.8KG012000 Pavir.2NG620300 Pavir.2NG437100 Pavir.2NG297400 Pavir.3NG261800 Pavir.9NG057000 Pavir.9KG263300 Pavir.9KG464500
Pavir.6KG357600 Pavir.2KG003100 Pavir.2NG143700 Pavir.8KG014200 Pavir.3NG012800 Pavir.9KG151300 Pavir.J690400 Pavir.9NG479700 Pavir.3KG545000 Pavir.1NG136000 Pavir.6KG303800 Pavir.2NG045900 Pavir.7KG360800 Pavir.2NG287300 Pavir.1KG056500 Pavir.8KG344800 Pavir.7KG275200 Pavir.1KG110500 Pavir.4NG171100 Pavir.1KG100300 Pavir.1NG178200 Pavir.4NG276400 Pavir.9KG187700 Pavir.4NG236200 Pavir.9KG084700
Pavir.8KG395200 Pavir.J043200 Pavir.9KG148200 Pavir.2NG448900 Pavir.J758100 Pavir.8NG049500 Pavir.1NG293900 Pavir.1KG076100 Pavir.9KG211200 Pavir.5NG012500 Pavir.6NG352700 Pavir.8KG042500 Pavir.J342800 Pavir.2NG581700 Pavir.6KG367100 Pavir.9NG465700 Pavir.5NG600000 Pavir.9NG089300 Pavir.J158900 Pavir.J506300 Pavir.5KG044700 Pavir.2KG348600 Pavir.J104500 Pavir.J559800 Pavir.4KG311500
Pavir.2KG275200 Pavir.5KG430800 Pavir.7NG324400 Pavir.3NG081800 Pavir.6KG380400 Pavir.7NG025800 Pavir.2KG383600 Pavir.9NG669500 Pavir.7KG415400 Pavir.2NG023700 Pavir.1KG325200 Pavir.9KG347600 Pavir.3KG380000 Pavir.3KG479000 Pavir.6NG226900 Pavir.9KG292800 Pavir.3KG108300 Pavir.5KG527200 Pavir.3NG117200 Pavir.7KG371800 Pavir.8KG008800 Pavir.4NG016600 Pavir.1NG077900 Pavir.3NG228300 Pavir.J289500
Pavir.3NG287600 Pavir.3NG282000 Pavir.6KG155200 Pavir.J477200 Pavir.1KG017500 Pavir.1KG431200 Pavir.6KG023500 Pavir.2NG256200 Pavir.9NG047900 Pavir.9KG313000 Pavir.9KG255300 Pavir.3NG256900 Pavir.6KG324300 Pavir.6NG155300 Pavir.5NG127700 Pavir.6NG007700 Pavir.9KG494600 Pavir.7NG344900 Pavir.9KG303400 Pavir.1NG550400 Pavir.J091300 Pavir.3NG275300 Pavir.1NG455700 Pavir.1NG126800 Pavir.4KG218800
Pavir.6KG083100 Pavir.9NG579800 Pavir.2NG191300 Pavir.5KG066300 Pavir.J537600 Pavir.7NG438400 Pavir.9NG192600 Pavir.9KG148100 Pavir.J330900 Pavir.9NG835700 Pavir.8NG082100 Pavir.9KG570600 Pavir.5KG607300 Pavir.9NG461100 Pavir.3KG262000 Pavir.2KG462000 Pavir.2NG507600 Pavir.2KG494200 Pavir.2NG061400 Pavir.1NG550500 Pavir.9KG482900 Pavir.6KG171200 Pavir.2NG054900 Pavir.5NG098800 Pavir.9KG519400
Pavir.3KG157600 Pavir.2KG591400 Pavir.2KG577700 Pavir.1NG397100 Pavir.4KG132500 Pavir.4NG199300 Pavir.5NG272500 Pavir.J074000 Pavir.4KG233400 Pavir.3KG552800 Pavir.J341700 Pavir.1KG322400 Pavir.3KG250100 Pavir.4NG039000 Pavir.2KG437600 Pavir.2NG119800 Pavir.4KG247500 Pavir.7KG003400 Pavir.J305000 Pavir.9NG397400 Pavir.4KG154400 Pavir.4KG134100 Pavir.3KG281800 Pavir.6NG118700 Pavir.5KG550200
Pavir.5KG079700 Pavir.2NG268000 Pavir.3NG042100 Pavir.5KG619500 Pavir.7NG357800 Pavir.4KG291000 Pavir.J756700 Pavir.3NG064200 Pavir.3KG128500 Pavir.7NG416600 Pavir.2NG125000 Pavir.1KG090600 Pavir.6KG104500 Pavir.3KG110000 Pavir.3KG083400 Pavir.9NG259100 Pavir.2KG223700 Pavir.1NG219200 Pavir.2NG515400 Pavir.3KG227300 Pavir.7KG349800 Pavir.7NG135300 Pavir.1KG471800 Pavir.6NG320600 Pavir.3NG048600
Pavir.8NG301300 Pavir.5NG329000 Pavir.3NG262300 Pavir.2KG450200 Pavir.5NG206100 Pavir.J175200 Pavir.2KG086900 Pavir.2KG403100 Pavir.6KG392300 Pavir.9NG240500 Pavir.1KG134200 Pavir.6NG291900 Pavir.4NG012300 Pavir.2NG484500 Pavir.9KG406000 Pavir.3KG479700 Pavir.9NG089000 Pavir.2KG286700 Pavir.2NG457300 Pavir.5KG387400 Pavir.1NG019100 Pavir.9NG604100 Pavir.7NG009200 Pavir.J265400 Pavir.9KG474600
Pavir.9NG352800 Pavir.4KG089200 Pavir.8NG324600 Pavir.1NG133900 Pavir.2NG649700 Pavir.6KG010000 Pavir.5NG597800 Pavir.5KG459300 Pavir.2KG347000 Pavir.8NG224400 Pavir.1KG295200 Pavir.3NG087000 Pavir.J645100 Pavir.6NG290500 Pavir.1NG303000 Pavir.6NG139100 Pavir.6KG392400 Pavir.7NG434700 Pavir.2NG550400 Pavir.9NG163300 Pavir.7NG350900 Pavir.5NG022100 Pavir.3KG108400 Pavir.5NG143400 Pavir.7KG099100
Pavir.9NG334200 Pavir.8NG268300 Pavir.1KG047100 Pavir.5NG184100 Pavir.8KG111300 Pavir.7KG132000 Pavir.J127400 Pavir.5KG118900 Pavir.2NG206600 Pavir.J437700 Pavir.8NG286000 Pavir.4KG261800 Pavir.4NG049300 Pavir.4KG280400 Pavir.9KG594000 Pavir.3NG183100 Pavir.5NG502400 Pavir.5KG575200 Pavir.3NG131100 Pavir.5KG151100 Pavir.J522900 Pavir.2KG130100 Pavir.2KG380800 Pavir.9NG127700 Pavir.3KG272300
Pavir.9NG762700 Pavir.9NG478000 Pavir.2KG030900 Pavir.5NG472000 Pavir.3KG159100 Pavir.8KG208400 Pavir.7NG310000 Pavir.8KG281900 Pavir.5KG254500 Pavir.9NG192700 Pavir.6NG113900 Pavir.5NG456600 Pavir.2KG196700 Pavir.5KG136000 Pavir.8KG313100 Pavir.1KG421100 Pavir.7KG315700 Pavir.3KG489000 Pavir.9NG010400 Pavir.2KG528000 Pavir.6KG343400 Pavir.5NG110700 Pavir.3KG311300 Pavir.5KG138000 Pavir.2NG065800
Pavir.1NG368700 Pavir.J599500 Pavir.2NG599300 Pavir.5KG619900 Pavir.5KG083100 Pavir.3KG242200 Pavir.2NG007700 Pavir.7KG286200 Pavir.1KG002900 Pavir.7NG175700 Pavir.4NG070200 Pavir.7NG431400 Pavir.5KG186900 Pavir.3KG125900 Pavir.8KG227000 Pavir.3NG297100 Pavir.4KG005000 Pavir.2KG568300 Pavir.2KG583500 Pavir.5KG386200 Pavir.6KG246200 Pavir.7KG004600 Pavir.9KG604900 Pavir.7NG351100 Pavir.9NG786100
Pavir.7NG251400 Pavir.7KG422400 Pavir.1KG067600 Pavir.2KG537800 Pavir.4KG271800 Pavir.7NG009100 Pavir.8KG254900 Pavir.8NG315100 Pavir.5NG082400 Pavir.2NG326200 Pavir.2KG174800 Pavir.8KG208100 Pavir.7NG438300 Pavir.9KG272000 Pavir.6NG097300 Pavir.2NG030300 Pavir.9NG388400 Pavir.J286100 Pavir.J181100 Pavir.5KG059300 Pavir.5KG607800 Pavir.7NG330200 Pavir.7KG104300 Pavir.5NG346300 Pavir.4KG121700
Pavir.9NG552200 Pavir.2NG531600 Pavir.4NG168300 Pavir.3KG494200 Pavir.9NG046300 Pavir.1KG034400 Pavir.6NG308600 Pavir.2NG421600 Pavir.4NG209500 Pavir.4KG343700 Pavir.5NG395200 Pavir.4KG364100 Pavir.5KG704900 Pavir.6NG271000 Pavir.8NG034100 Pavir.7NG300700 Pavir.J229500 Pavir.9NG823400 Pavir.6KG313900 Pavir.9KG426600 Pavir.7KG150100 Pavir.1KG052600 Pavir.4NG077600 Pavir.9KG648300 Pavir.6NG140700
Pavir.1NG340300 Pavir.5KG007300 Pavir.3KG217800 Pavir.9NG507100 Pavir.6KG254800 Pavir.5NG229600 Pavir.9KG416900 Pavir.J031800 Pavir.6NG353200 Pavir.1KG064100 Pavir.9NG486400 Pavir.9KG053700 Pavir.2NG600000 Pavir.3NG021100 Pavir.1KG521200 Pavir.7NG193400 Pavir.4NG218000 Pavir.9NG567800 Pavir.1NG052200 Pavir.9NG570400 Pavir.6NG287300 Pavir.9NG686600 Pavir.5KG051300 Pavir.2KG342400 Pavir.5KG010700
Pavir.3KG187700 Pavir.3KG467300 Pavir.5KG336900 Pavir.4NG208800 Pavir.3KG424600 Pavir.1KG243300 Pavir.6NG097400 Pavir.5NG184800 Pavir.9KG141300 Pavir.J771000 Pavir.4KG087600 Pavir.2KG310000 Pavir.9KG328400 Pavir.8NG071800 Pavir.1KG495200 Pavir.8KG083800 Pavir.2KG005500 Pavir.J653600 Pavir.7KG206900 Pavir.7KG267300 Pavir.1NG023700 Pavir.9NG047000 Pavir.5KG265500 Pavir.9NG498900 Pavir.5KG771900
Pavir.7NG337000 Pavir.J064900 Pavir.J618600 Pavir.7NG238400 Pavir.1NG332500 Pavir.2KG550700 Pavir.4NG334100 Pavir.2NG384000 Pavir.8NG328400 Pavir.2KG108900 Pavir.7NG307900 Pavir.5KG193600 Pavir.6NG121000 Pavir.5NG419600 Pavir.1NG317600 Pavir.4KG158000 Pavir.4KG333300 Pavir.3NG275400 Pavir.8KG349300 Pavir.2KG303400 Pavir.9NG054500 Pavir.2NG392000 Pavir.6NG369700 Pavir.7NG006400 Pavir.2KG158100
Pavir.6NG164600 Pavir.2NG566600 Pavir.2KG161500 Pavir.3KG093200 Pavir.2KG176800 Pavir.6NG062800 Pavir.4KG131900 Pavir.J616700 Pavir.6NG250000 Pavir.2KG466400 Pavir.5NG566200 Pavir.3KG145700 Pavir.1KG011700 Pavir.4NG302000 Pavir.6KG119100 Pavir.3KG057300 Pavir.6NG123500 Pavir.3KG399700 Pavir.4KG138600 Pavir.7NG157000 Pavir.5KG600400 Pavir.8NG302200 Pavir.6KG216400 Pavir.7NG046700 Pavir.1KG507000
Pavir.4KG267100 Pavir.4KG124900 Pavir.4NG075200 Pavir.1KG528900 Pavir.9NG848800 Pavir.1NG054800 Pavir.9NG837600 Pavir.1KG551400 Pavir.7NG037600 Pavir.6KG282300 Pavir.J454000 Pavir.J321700 Pavir.8NG035700 Pavir.3NG014900 Pavir.3KG452300 Pavir.9NG270400 Pavir.7NG013800 Pavir.5KG670400 Pavir.4NG260600 Pavir.8KG081600 Pavir.5NG438200 Pavir.9KG151100 Pavir.J661200 Pavir.2NG330100 Pavir.J181000
Pavir.2NG133300 Pavir.8NG162500 Pavir.1NG217200 Pavir.2KG298100 Pavir.3NG311000 Pavir.7KG406200 Pavir.7KG133900 Pavir.7NG430900 Pavir.J100900 Pavir.5NG527400 Pavir.2KG422300 Pavir.6NG154900 Pavir.1KG011600 Pavir.4KG342300 Pavir.3NG289100 Pavir.9KG633400 Pavir.1KG433400 Pavir.8KG026700 Pavir.1KG224300 Pavir.3KG114300 Pavir.7NG031000 Pavir.6KG342000 Pavir.8NG031300 Pavir.7KG280700 Pavir.4NG056300
Pavir.1KG300600 Pavir.5NG181300 Pavir.5KG619000 Pavir.5NG289000 Pavir.1NG563800 Pavir.9NG543600 Pavir.2NG002700 Pavir.7NG371400 Pavir.7KG220000 Pavir.2KG486900 Pavir.7KG031300 Pavir.9NG240300 Pavir.7KG032400 Pavir.2NG625400 Pavir.5NG638600 Pavir.2KG471100 Pavir.7NG160400 Pavir.9NG789200 Pavir.2NG127100 Pavir.2NG172900 Pavir.2KG591300 Pavir.2KG439200 Pavir.3KG301500 Pavir.6NG137700 Pavir.6NG357500
Pavir.6KG162600 Pavir.5NG094300 Pavir.6NG312600 Pavir.J660400 Pavir.5NG581000 Pavir.7NG390400 Pavir.2NG621600 Pavir.1NG339700 Pavir.9KG636100 Pavir.4NG019000 Pavir.1NG169200 Pavir.1NG107100 Pavir.1KG127300 Pavir.9NG810800 Pavir.6NG228500 Pavir.2KG046400 Pavir.5NG271300 Pavir.9NG771300 Pavir.2KG029400 Pavir.9KG456200 Pavir.9KG266100 Pavir.1NG555500 Pavir.8KG014700 Pavir.8KG369000 Pavir.9NG132500
Pavir.4KG170700 Pavir.6KG413200 Pavir.3NG038700 Pavir.9NG075900 Pavir.3KG295200 Pavir.2NG381200 Pavir.J552400 Pavir.1KG239600 Pavir.7NG396600 Pavir.9KG423800 Pavir.1KG480300 Pavir.J213100 Pavir.2NG115700 Pavir.1NG144800 Pavir.5KG164600 Pavir.3KG531300 Pavir.5KG633200 Pavir.5KG316500 Pavir.9KG496000 Pavir.1NG277700 Pavir.9KG623000 Pavir.4KG331400 Pavir.1NG223200 Pavir.8KG026500 Pavir.5NG200500
Pavir.9KG548900 Pavir.1NG177500 Pavir.7NG223000 Pavir.4KG067900 Pavir.9NG102600 Pavir.5NG029400 Pavir.9NG778300 Pavir.6NG131500 Pavir.1NG456400 Pavir.1NG562900 Pavir.9KG439300 Pavir.2NG640900 Pavir.8KG056000 Pavir.7NG154100 Pavir.2KG051100 Pavir.8NG298300 Pavir.5NG318200 Pavir.2KG502900 Pavir.1NG088100 Pavir.7KG165700 Pavir.1NG390600 Pavir.2NG416300 Pavir.4KG135200 Pavir.3NG086700 Pavir.3KG091300
Pavir.9NG026100 Pavir.1NG539300 Pavir.9NG397700 Pavir.5KG632600 Pavir.J630600 Pavir.7KG085400 Pavir.5NG437000 Pavir.8NG085300 Pavir.J300500 Pavir.5KG639200 Pavir.5KG625700 Pavir.1NG063900 Pavir.9NG279300 Pavir.3KG418200 Pavir.5KG362900 Pavir.2KG556500 Pavir.2KG384500 Pavir.5KG620500 Pavir.9KG514000 Pavir.2KG209000 Pavir.2NG092700 Pavir.9KG472700 Pavir.9NG251700 Pavir.2KG293600 Pavir.4KG156000
Pavir.5KG548600 Pavir.5KG567600 Pavir.9NG708400 Pavir.9KG561400 Pavir.3NG109600 Pavir.J456100 Pavir.8KG171000 Pavir.6KG392800 Pavir.1NG558500 Pavir.2KG057700 Pavir.2KG354100 Pavir.2KG534000 Pavir.8NG035400 Pavir.8KG264000 Pavir.6KG362100 Pavir.1NG270200 Pavir.2NG067500 Pavir.5NG097200 Pavir.1KG224900 Pavir.6KG270500 Pavir.8KG361600 Pavir.7KG319500 Pavir.J160800 Pavir.7KG064900 Pavir.5KG605400
Pavir.9KG405200 Pavir.6KG179600 Pavir.3NG239200 Pavir.6NG301600 Pavir.8NG080900 Pavir.9NG392200 Pavir.2NG042200 Pavir.6NG334100 Pavir.6KG185900 Pavir.1NG407000 Pavir.J642500 Pavir.2NG620400 Pavir.1NG564000 Pavir.8KG293900 Pavir.5KG331600 Pavir.1NG178300 Pavir.9NG850400 Pavir.2KG257300 Pavir.7NG163900 Pavir.2KG579400 Pavir.6NG186700 Pavir.2NG543400 Pavir.1KG473800 Pavir.4KG067700 Pavir.J697900
Pavir.5KG236700 Pavir.5KG232800 Pavir.5NG044900 Pavir.8KG023000 Pavir.6NG190500 Pavir.J766400 Pavir.3KG444100 Pavir.9NG502600 Pavir.5NG642600 Pavir.2KG118800 Pavir.2KG395800 Pavir.2NG423400 Pavir.6KG401200 Pavir.5NG117200 Pavir.2NG462100 Pavir.1KG083700 Pavir.4NG321800 Pavir.6NG148100 Pavir.9KG127900 Pavir.1NG271200 Pavir.1NG462700 Pavir.2NG119600 Pavir.8NG024900 Pavir.3KG576700 Pavir.1NG038100
Pavir.2NG183200 Pavir.4NG109400 Pavir.4KG059900 Pavir.8KG152100 Pavir.3KG073800 Pavir.5KG476500 Pavir.6NG053000 Pavir.1KG371300 Pavir.5NG099500 Pavir.6KG032900 Pavir.1NG138900 Pavir.2KG390900 Pavir.8KG159800 Pavir.5KG576600 Pavir.4KG097600 Pavir.5KG241700 Pavir.7NG097700 Pavir.7NG216100 Pavir.8NG189600 Pavir.3KG243000 Pavir.J608100 Pavir.1NG075500 Pavir.6KG355600 Pavir.1KG092700 Pavir.1KG025100
Pavir.6KG103300 Pavir.9NG582600 Pavir.2NG162900 Pavir.8KG259600 Pavir.8KG260100 Pavir.6NG001800 Pavir.2KG460300 Pavir.8KG190300 Pavir.2NG400500 Pavir.2KG546500 Pavir.5NG451200 Pavir.4KG087100 Pavir.1NG330900 Pavir.8NG326300 Pavir.J190300 Pavir.6KG079500 Pavir.5KG722100 Pavir.9NG492700 Pavir.7NG006100 Pavir.2KG121000 Pavir.9KG138500 Pavir.5KG436600 Pavir.9NG773800 Pavir.9KG378300 Pavir.9NG605800
Pavir.7NG435800 Pavir.5KG639300 Pavir.2NG398100 Pavir.2NG097800 Pavir.2KG224300 Pavir.2NG583000 Pavir.5KG101400 Pavir.7KG229300 Pavir.6KG101900 Pavir.6NG057800 Pavir.5NG115500 Pavir.5NG101100 Pavir.3NG248900 Pavir.6NG351600 Pavir.3KG452200 Pavir.5KG629800 Pavir.8NG221900 Pavir.7NG167600 Pavir.9NG396300 Pavir.4NG015500 Pavir.6KG136600 Pavir.9NG519700 Pavir.9NG496900 Pavir.4KG096700 Pavir.3KG574100
Pavir.7KG042100 Pavir.3KG219200 Pavir.6KG104300 Pavir.8NG248900 Pavir.9NG768700 Pavir.9KG161400 Pavir.9NG603400 Pavir.7NG295500 Pavir.2NG180900 Pavir.9NG558700 Pavir.7NG307700 Pavir.2KG170400 Pavir.7KG138400 Pavir.1KG175200 Pavir.2KG053200 Pavir.2NG063700 Pavir.8KG268600 Pavir.2KG119100 Pavir.3NG230400 Pavir.6KG154400 Pavir.5NG373600 Pavir.5KG500400 Pavir.5KG028800 Pavir.3KG531900 Pavir.6KG225900
Pavir.4NG027600 Pavir.2NG521800 Pavir.2NG617200 Pavir.2NG633800 Pavir.1KG025300 Pavir.2KG196400 Pavir.9NG164600 Pavir.9KG027300 Pavir.9NG697000 Pavir.7NG087800 Pavir.5NG009900 Pavir.2KG579000 Pavir.7NG381500 Pavir.2NG285200 Pavir.J740000 Pavir.1NG307200 Pavir.5KG675500 Pavir.7KG308800 Pavir.3KG355300 Pavir.2KG222700 Pavir.6NG273400 Pavir.2KG385700 Pavir.6KG405100 Pavir.9KG171400 Pavir.8KG333800
Pavir.1KG291000 Pavir.7KG238700 Pavir.5KG453000 Pavir.9NG633900 Pavir.7NG306700 Pavir.3NG223500 Pavir.2KG456900 Pavir.8NG112800 Pavir.7KG318000 Pavir.9NG583900 Pavir.J294500 Pavir.9NG036900 Pavir.1NG054900 Pavir.3KG028000 Pavir.2NG179100 Pavir.8NG226700 Pavir.4KG339100 Pavir.9KG198200 Pavir.5NG238500 Pavir.4KG334900 Pavir.2KG505900 Pavir.5NG568500 Pavir.4NG072300 Pavir.1KG262800 Pavir.4KG146600
Pavir.9NG814400 Pavir.9NG753800 Pavir.9KG148900 Pavir.9NG327600 Pavir.7KG092100 Pavir.1NG481900 Pavir.3KG453900 Pavir.5NG373500 Pavir.2NG593600 Pavir.3KG173300 Pavir.9KG494700 Pavir.J583600 Pavir.J503000 Pavir.4KG374700 Pavir.6KG051500 Pavir.9KG132900 Pavir.3NG038400 Pavir.8NG037900 Pavir.6KG034600 Pavir.5NG474900 Pavir.4NG002700 Pavir.6KG010800 Pavir.5KG140000 Pavir.7NG318100 Pavir.2KG540900
Pavir.2KG094000 Pavir.5NG188900 Pavir.6NG091500 Pavir.7KG058300 Pavir.4NG214600 Pavir.1NG402700 Pavir.7NG317200 Pavir.8NG268100 Pavir.9NG795000 Pavir.9NG835300 Pavir.9KG190200 Pavir.5KG711500 Pavir.2KG354600 Pavir.9NG597500 Pavir.1KG498300 Pavir.9KG230900 Pavir.6NG233000 Pavir.1KG018500 Pavir.5NG218900 Pavir.5KG417100 Pavir.5NG639800 Pavir.1KG463100 Pavir.3KG395800 Pavir.5NG206600 Pavir.5KG110000
Pavir.9KG233400 Pavir.J745300 Pavir.J516500 Pavir.1NG010200 Pavir.2KG590200 Pavir.3KG554500 Pavir.9NG380100 Pavir.8KG031100 Pavir.9NG104600 Pavir.9NG207100 Pavir.9KG499700 Pavir.9NG341000 Pavir.6KG406300 Pavir.9NG350300 Pavir.7NG348900 Pavir.7KG151600 Pavir.6NG341700 Pavir.1KG159100 Pavir.9NG747300 Pavir.7NG382800 Pavir.9KG102100 Pavir.9KG313300 Pavir.4KG004100 Pavir.9NG554000 Pavir.3NG142000
Pavir.6KG376100 Pavir.3KG418400 Pavir.4NG169300 Pavir.4NG340500 Pavir.7NG132200 Pavir.J766300 Pavir.5KG295300 Pavir.9KG297400 Pavir.3KG232400 Pavir.3KG330000 Pavir.8KG391800 Pavir.4NG164500 Pavir.J313800 Pavir.3KG392900 Pavir.4KG328600 Pavir.4KG328700 Pavir.7KG304400 Pavir.1NG334700 Pavir.6KG359900 Pavir.3KG481800 Pavir.8KG107000 Pavir.6KG360200 Pavir.2NG644000 Pavir.2KG155400 Pavir.6NG328500
Pavir.5NG311700 Pavir.8KG301900 Pavir.1KG035200 Pavir.8NG301100 Pavir.7KG107000 Pavir.5KG268800 Pavir.9NG603300 Pavir.5KG107300 Pavir.J155300 Pavir.8KG245700 Pavir.3KG389100 Pavir.7NG274400 Pavir.8NG031900 Pavir.J752600 Pavir.8KG125700 Pavir.3KG376700 Pavir.9NG005100 Pavir.5KG480400 Pavir.5KG389700 Pavir.2KG506100 Pavir.J510100 Pavir.J553400 Pavir.1NG053600 Pavir.7NG195000 Pavir.9NG834300
Pavir.8NG083400 Pavir.1KG325300 Pavir.7NG086000 Pavir.1KG504100 Pavir.6NG248600 Pavir.5NG319600 Pavir.7NG376300 Pavir.2KG240000 Pavir.8NG182200 Pavir.7KG254800 Pavir.9NG014500 Pavir.J203100 Pavir.5KG634000 Pavir.9KG427600 Pavir.9KG303300 Pavir.1KG248000 Pavir.2NG260300 Pavir.5NG286500 Pavir.1KG089400 Pavir.1KG026900 Pavir.3KG011900 Pavir.9KG617800 Pavir.3NG037300 Pavir.8KG302300 Pavir.4KG270000
Pavir.5KG666700 Pavir.J177400 Pavir.J538300 Pavir.3KG447000 Pavir.5NG576800 Pavir.4NG278500 Pavir.9NG059400 Pavir.8NG059500 Pavir.1KG298900 Pavir.J089400 Pavir.5NG536800 Pavir.7NG201200 Pavir.J306500 Pavir.4KG297400 Pavir.J334100 Pavir.7KG304000 Pavir.6NG313300 Pavir.3KG505300 Pavir.8KG356300 Pavir.3KG128600 Pavir.7KG350500 Pavir.2NG617300 Pavir.8KG081800 Pavir.4NG120200 Pavir.J470700
Pavir.6NG184400 Pavir.J606200 Pavir.3KG025600 Pavir.9KG424900 Pavir.2KG023000 Pavir.3KG097300 Pavir.7KG421400 Pavir.6KG250500 Pavir.7NG146200 Pavir.5KG523000 Pavir.5NG607300 Pavir.4NG014700 Pavir.5KG422800 Pavir.1NG536500

Regulon: Pavir.5KG425900 targets
